UDP-alpha-D-glucuronate biosynthesis in Marinobacter salinus

Class: Nucleotide-sugar biosynthesis. Proteins placed by automatic annotation (unreviewed entries).

Sub-pathway: UDP-alpha-D-glucuronate from UDP-alpha-D-glucose
Step 1 of 1: UDP-glucose 6-dehydrogenase (EC 1.1.1.22). Genes: BKP64_04280 (A0A1D9GIM5)
  UDP-alpha-D-glucose + 2 NAD(+) + H2O = UDP-alpha-D-glucuronate + 2 NADH + 3 H(+) [RHEA:23596]
